# AALP_AA2G192600 targets

Organism: Arabis alpina
Source: PlantRegMap
Method: promoter motif matches that lie in conserved elements or pass the FunTFBS conservation filter

Targets with a functional binding site (FunTFBS) (142):
AALP_AA8G013800, AALP_AA8G468800, AALP_AA4G168200, AALP_AA5G100700, AALP_AA6G059400, AALP_AA4G217600, AALP_AA3G365000, AALP_AA2G203300, AALP_AA8G485200, AALP_AA7G077800, AALP_AA6G106000, AALP_AA5G272100, AALP_AA4G178400, AALP_AA7G201800, AALP_AA5G091300, AALP_AA7G242800, AALP_AA2G219600, AALP_AA1G063200, AALP_AA5G232700, AALP_AA3G049500, AALP_AA8G157500, AALP_AA7G213900, AALP_AA6G151200, AALP_AA8G083600, AALP_AA6G159100,
AALP_AA8G123600, AALP_AA6G026000, AALP_AA7G260900, AALP_AA1G009000, AALP_AA8G016200, AALP_AA2G115800, AALP_AA1G166400, AALP_AA4G162500, AALP_AA7G013000, AALP_AA8G263100, AALP_AA3G183200, AALP_AA7G206900, AALP_AA8G176700, AALP_AA8G395800, AALP_AA4G171900, AALP_AA1G240200, AALP_AA5G248900, AALP_AA5G232900, AALP_AA4G045700, AALP_AA4G267900, AALP_AA5G248800, AALP_AA8G015400, AALP_AA3G207900, AALP_AA8G094900, AALP_AA8G460800,
AALP_AA3G140300, AALP_AA5G124600, AALP_AA2G136900, AALP_AAs66918U000100, AALP_AA3G204800, AALP_AA7G224400, AALP_AA6G181000, AALP_AA1G279700, AALP_AA1G085500, AALP_AA5G286200, AALP_AA6G321800, AALP_AA4G239600, AALP_AA2G122100, AALP_AA6G170300, AALP_AA5G181100, AALP_AAs66747U000600, AALP_AA5G292800, AALP_AA8G073500, AALP_AA8G492400, AALP_AA8G455800, AALP_AA7G273100, AALP_AA1G134400, AALP_AA3G326900, AALP_AA3G271900, AALP_AA4G246800,
AALP_AA1G253300, AALP_AA7G243400, AALP_AA6G007100, AALP_AA2G002300, AALP_AA1G232200, AALP_AA8G257200, AALP_AA8G487100, AALP_AA6G270400, AALP_AA7G166500, AALP_AA8G490900, AALP_AA3G223600, AALP_AA2G094400, AALP_AA7G276700, AALP_AA3G113300, AALP_AA4G081600, AALP_AA8G515900, AALP_AA8G084600, AALP_AA1G062800, AALP_AA8G069000, AALP_AA1G007300, AALP_AA3G342000, AALP_AA6G079400, AALP_AA1G132000, AALP_AA2G235200, AALP_AA3G091100,
AALP_AA1G313800, AALP_AA4G127400, AALP_AA4G150400, AALP_AAs63430U000100, AALP_AA5G079100, AALP_AA7G087000, AALP_AA3G176700, AALP_AA4G151400, AALP_AA3G008600, AALP_AA1G072900, AALP_AA8G223000, AALP_AA7G260800, AALP_AA5G190000, AALP_AA3G043400, AALP_AA4G116300, AALP_AA6G159400, AALP_AA6G136000, AALP_AA8G366900, AALP_AA1G232100, AALP_AA3G101900, AALP_AA4G019600, AALP_AA8G069900, AALP_AA3G207800, AALP_AA4G158300, AALP_AA1G335300,
AALP_AA4G168300, AALP_AA4G211600, AALP_AA5G256500, AALP_AA7G251800, AALP_AA5G178200, AALP_AA5G232400, AALP_AA5G286300, AALP_AA5G292900, AALP_AA4G157900, AALP_AA6G105600, AALP_AAs59949U000300, AALP_AA6G223800, AALP_AA8G094800, AALP_AA3G075700, AALP_AA1G047200, AALP_AA2G166500, AALP_AA4G257600

Targets with a motif in a conserved element (155):
AALP_AA1G049800 AALP_AA8G181400 AALP_AA1G010800 AALP_AAs50253U000100 AALP_AA4G236300 AALP_AA4G155900 AALP_AA5G144000 AALP_AA8G136700 AALP_AA3G176100 AALP_AA3G339200 AALP_AA4G212100 AALP_AA8G454600 AALP_AA3G195900 AALP_AA6G331800 AALP_AA5G169700 AALP_AA3G367100 AALP_AA8G358500 AALP_AA1G305600 AALP_AA8G005500 AALP_AA5G189400 AALP_AA3G164200 AALP_AA7G277100 AALP_AA1G170000 AALP_AA1G069700 AALP_AA8G399200
AALP_AA6G335400 AALP_AA5G148500 AALP_AA1G181100 AALP_AA1G007500 AALP_AA8G398800 AALP_AA3G308400 AALP_AA3G361300 AALP_AA5G000900 AALP_AA6G290300 AALP_AA7G157800 AALP_AA8G113000 AALP_AA6G333300 AALP_AA8G102200 AALP_AA8G011500 AALP_AA1G071800 AALP_AA1G320600 AALP_AA8G049600 AALP_AA4G000500 AALP_AA8G480500 AALP_AA2G212200 AALP_AA3G181300 AALP_AA2G247500 AALP_AA1G071500 AALP_AA1G076600 AALP_AA1G201600
AALP_AA8G037100 AALP_AA3G102700 AALP_AA4G198300 AALP_AA7G102400 AALP_AA6G103400 AALP_AA1G285500 AALP_AA5G070400 AALP_AA5G139200 AALP_AA1G124200 AALP_AA3G082500 AALP_AA5G265300 AALP_AA8G039900 AALP_AA8G246800 AALP_AA5G174100 AALP_AA3G127600 AALP_AA1G285400 AALP_AA4G165100 AALP_AA4G174400 AALP_AA4G265100 AALP_AA6G058200 AALP_AA7G011200 AALP_AA3G018000 AALP_AA6G169900 AALP_AA5G259800 AALP_AA3G264300
AALP_AA6G301800 AALP_AA5G169800 AALP_AA6G241800 AALP_AA3G315300 AALP_AA6G332800 AALP_AA3G074600 AALP_AA3G027500 AALP_AA3G209100 AALP_AA4G270600 AALP_AA3G050400 AALP_AAs42697U000400 AALP_AA5G145200 AALP_AA4G128500 AALP_AA7G129900 AALP_AA8G076800 AALP_AA2G239400 AALP_AA3G006400 AALP_AA4G062500 AALP_AAs61778U000200 AALP_AA4G034600 AALP_AA8G480600 AALP_AA8G470700 AALP_AA6G313600 AALP_AA1G350100 AALP_AA1G080300
AALP_AA8G210500 AALP_AA6G189300 AALP_AA2G220700 AALP_AA8G022200 AALP_AA8G470800 AALP_AA5G208500 AALP_AA6G183300 AALP_AA3G304000 AALP_AA8G320200 AALP_AA6G305300 AALP_AA3G308700 AALP_AA1G292500 AALP_AA2G212300 AALP_AA2G134500 AALP_AA8G022100 AALP_AA3G175000 AALP_AA6G027700 AALP_AA6G108800 AALP_AAs72355U000200 AALP_AA8G031600 AALP_AA3G181200 AALP_AA8G473800 AALP_AA7G245600 AALP_AA3G375800 AALP_AA8G432300
AALP_AA5G271300 AALP_AA7G070700 AALP_AA8G170000 AALP_AA8G052400 AALP_AA5G139100 AALP_AA4G220300 AALP_AA3G144800 AALP_AA5G225100 AALP_AA4G216100 AALP_AA7G150700 AALP_AA3G075500 AALP_AA3G153600 AALP_AA1G215800 AALP_AA6G015200 AALP_AA2G172400 AALP_AA3G180500 AALP_AA8G110600 AALP_AA1G185400 AALP_AA7G219200 AALP_AA7G232800 AALP_AA2G231000 AALP_AA7G201900 AALP_AAs72355U000300 AALP_AAs50914U000300 AALP_AA3G254400
AALP_AA8G130800 AALP_AA1G105600 AALP_AA8G031800 AALP_AA6G046700 AALP_AA2G095900
